Organism: Sphingobacterium allocomposti. Proteins placed by automatic annotation (unreviewed entries).

Member: N-acetylmuramic acid 6-phosphate etherase (EC 4.2.1.126). Genes: murQ (BC792_1385, A0A5S5CUD2)
  N-acetyl-D-muramate 6-phosphate + H2O = N-acetyl-D-glucosamine 6-phosphate + (R)-lactate [RHEA:26410]

Pathway: N-acetylmuramate degradation (amino-sugar metabolism) in Sphingobacterium allocomposti.
